Organism: Rattus norvegicus (translated from human by orthology)

Regulation collected from pathway and interaction resources:
1. Myc (Myc proto-oncogene protein) activates [this gene product] [SPIKE; PMID 17093053]

Target: LOC100911093
Identifier: A0A8I5ZQ33